Thiamine diphosphate biosynthesis in Mesobacillus zeae

Class: Cofactor biosynthesis. Proteins placed by automatic annotation (unreviewed entries).

Sub-pathway: 4-methyl-5-(2-phosphoethyl)-thiazole from 5-(2-hydroxyethyl)-4-methylthiazole
Step 1 of 1: hydroxyethylthiazole kinase (EC 2.7.1.50). Genes: thiM (D1970_19805, A0A398B3B1)
  5-(2-hydroxyethyl)-4-methylthiazole + ATP = 4-methyl-5-(2-phosphooxyethyl)-thiazole + ADP + H(+) [RHEA:24212]

Sub-pathway: thiamine phosphate from 4-amino-2-methyl-5-diphosphomethylpyrimidine and 4-methyl-5-(2-phosphoethyl)-thiazole
Step 1 of 1: thiamine phosphate synthase (EC 2.5.1.3). Genes: thiE (D1970_19795, A0A398AXF8)
  2-[(2R,5Z)-2-carboxy-4-methylthiazol-5(2H)-ylidene]ethyl phosphate + 4-amino-2-methyl-5-(diphosphooxymethyl)pyrimidine + 2 H(+) = thiamine phosphate + CO2 + diphosphate [RHEA:47844]
  4-methyl-5-(2-phosphooxyethyl)-thiazole + 4-amino-2-methyl-5-(diphosphooxymethyl)pyrimidine + H(+) = thiamine phosphate + diphosphate [RHEA:22328]
  2-(2-carboxy-4-methylthiazol-5-yl)ethyl phosphate + 4-amino-2-methyl-5-(diphosphooxymethyl)pyrimidine + 2 H(+) = thiamine phosphate + CO2 + diphosphate [RHEA:47848]

Not placed at a step:
Member: tRNA uracil 4-sulfurtransferase (EC 2.8.1.4). Genes: thiI (D1970_16535, A0A398B2P7)
  [ThiI sulfur-carrier protein]-S-sulfanyl-L-cysteine + a uridine in tRNA + 2 reduced [2Fe-2S]-[ferredoxin] + ATP + H(+) = [ThiI sulfur-carrier protein]-L-cysteine + a 4-thiouridine in tRNA + 2 oxidized [2Fe-2S]-[ferredoxin] + AMP + diphosphate [RHEA:24176]
  [ThiS sulfur-carrier protein]-C-terminal Gly-Gly-AMP + S-sulfanyl-L-cysteinyl-[cysteine desulfurase] + AH2 = [ThiS sulfur-carrier protein]-C-terminal-Gly-aminoethanethioate + L-cysteinyl-[cysteine desulfurase] + A + AMP + 2 H(+) [RHEA:43340]
Member: aminopyrimidine aminohydrolase (EC 3.5.99.2). Genes: tenA (D1970_01920, A0A398BE85)
  4-amino-5-aminomethyl-2-methylpyrimidine + H2O = 4-amino-5-hydroxymethyl-2-methylpyrimidine + NH4(+) [RHEA:31799]
  thiamine + H2O = 5-(2-hydroxyethyl)-4-methylthiazole + 4-amino-5-hydroxymethyl-2-methylpyrimidine + H(+) [RHEA:17509]
